1-deoxy-D-xylulose 5-phosphate biosynthesis in Phaeocystidibacter luteus

Class: Metabolic intermediate biosynthesis. Proteins placed by automatic annotation (unreviewed entries).

Other members. Genes: F8C67_10150 (A0A6N6RFU9)
